One subsystem of EMBL GEMs Legionella fallonii LLAP 10, a genome-scale metabolic model of Legionella fallonii LLAP 10: 63 reactions and 3 genes.
The model file names no subsystems; reactions are grouped by the subsystem or pathway that their identifiers have in BiGG, VMH, KEGG or MetaCyc, so a group may be only a fragment of its pathway.

reaction | equation | compartment | EC | gene rule | PMID
4-aminobutyrate transport via diffusion (extracellular to periplasm) | 4-Aminobutanoate [extracellular space] <-> 4-Aminobutanoate [periplasm] | several | - | - | -
Acetate transport via diffusion (extracellular to periplasm) | Acetate [extracellular space] <-> Acetate [periplasm] | several | - | WP_045095138.1 or WP_045097254.1 | -
Adenine transport via diffusion (extracellular to periplasm) | Adenine [extracellular space] <-> Adenine [periplasm] | several | - | - | -
Agmatine transport via diffusion (extracellular to periplasm) | Agmatine [extracellular space] <-> Agmatine [periplasm] | several | - | - | -
D-alanyl-D-alanine (DalaDala) transport via diffusion (extracellular to periplasm) | D-Alanyl-D-alanine [extracellular space] <-> D-Alanyl-D-alanine [periplasm] | several | - | - | -
Arsenite transport via diffusion (extracellular to periplasm) | Arsenite [extracellular space] <-> Arsenite [periplasm] | several | - | - | -
Butyrate transport via diffusion (extracellular to periplasm) | Butyrate (n-C4:0) [extracellular space] <-> Butyrate (n-C4:0) [periplasm] | several | - | WP_045095138.1 or WP_045097254.1 | -
Calcium (Ca+2) transport via diffusion (extracellular to periplasm) | Calcium [extracellular space] <-> Calcium [periplasm] | several | 3.6.3.8 | WP_045095138.1 or WP_045097254.1 | -
Cadmium (Cd+2) transport via diffusion (extracellular to periplasm) | Cadmium [extracellular space] <-> Cadmium [periplasm] | several | - | WP_045095138.1 or WP_045097254.1 | -
Citrate transport via diffusion (extracellular to periplasm) | Citrate [extracellular space] <-> Citrate [periplasm] | several | - | - | -
Chloride (Cl-1) transport via diffusion (extracellular to periplasm) | Chloride [extracellular space] <-> Chloride [periplasm] | several | - | WP_045095138.1 or WP_045097254.1 | -
CO2 transport via diffusion (extracellular to periplasm) | CO2 [extracellular space] <-> CO2 [periplasm] | several | - | WP_045095138.1 or WP_045097254.1 | -
Cobalt (Co+2) transport via diffusion (extracellular to periplasm) | Co2+ [extracellular space] <-> Co2+ [periplasm] | several | - | WP_045095138.1 or WP_045097254.1 | -
Copper (Cu+2) transport via diffusion (extracellular to periplasm) | Cu2+ [extracellular space] <-> Cu2+ [periplasm] | several | - | WP_045095138.1 or WP_045097254.1 | -
Copper (Cu+1) transport via diffusion (extracellular to periplasm) | Cu+ [extracellular space] <-> Cu+ [periplasm] | several | - | WP_045095138.1 or WP_045097254.1 | -
L-cysteine transport via diffusion (extracellular to periplasm) | L-Cysteine [extracellular space] <-> L-Cysteine [periplasm] | several | - | - | -
Decanoate transport via diffusion (extracellular to periplasm) | Decanoate (n-C10:0) [extracellular space] <-> Decanoate (n-C10:0) [periplasm] | several | - | - | -
Ethanol transport via diffusion (extracellular to periplasm) | Ethanol [extracellular space] <-> Ethanol [periplasm] | several | - | WP_045095138.1 or WP_045097254.1 | -
Iron (II) transport via diffusion (extracellular to periplasm) | Fe2+ [extracellular space] <-> Fe2+ [periplasm] | several | - | WP_045095138.1 or WP_045097254.1 | -
Iron (III) transport via diffusion (extracellular to periplasm) | Fe3+ [extracellular space] <-> Fe3+ [periplasm] | several | - | WP_045095138.1 or WP_045097254.1 | -
Formate transport via diffusion (extracellular to periplasm) | Formate [extracellular space] <-> Formate [periplasm] | several | - | WP_045095138.1 or WP_045097254.1 | -
Fumarate transport via diffusion (extracellular to periplasm) | Fumarate [extracellular space] <-> Fumarate [periplasm] | several | - | - | -
Glycero-3-phosphocholine transport via diffusion (extracellular to periplasm) | Sn-Glycero-3-phosphocholine [extracellular space] <-> Sn-Glycero-3-phosphocholine [periplasm] | several | - | - | -
Glycero-3-phosphoethanolamine transport via diffusion (extracellular to periplasm) | Sn-Glycero-3-phosphoethanolamine [extracellular space] <-> Sn-Glycero-3-phosphoethanolamine [periplasm] | several | - | - | -
Glycero-3-phospho-1-inositol transport via diffusion (extracellular to periplasm) | Sn-Glycero-3-phospho-1-inositol [extracellular space] <-> Sn-Glycero-3-phospho-1-inositol [periplasm] | several | - | - | -
Glycerophosphserine transport via diffusion (extracellular to periplasm) | Glycerophosphoserine [extracellular space] <-> Glycerophosphoserine [periplasm] | several | - | - | -
Beta D-galactose transport via diffusion (extracellular to periplasm) | Beta D-Galactose [extracellular space] <-> Beta D-Galactose [periplasm] | several | - | - | -
Glucose transport via diffusion (extracellular to periplasm) | D-Glucose [extracellular space] <-> D-Glucose [periplasm] | several | - | - | -
D-glucuronat transport via diffusion (extracellular to periplasm) | D-Glucuronate [extracellular space] <-> D-Glucuronate [periplasm] | several | - | WP_045095138.1 or WP_045097254.1 | -
L-glutamine transport via diffusion (extracellular to periplasm) | L-Glutamine [extracellular space] <-> L-Glutamine [periplasm] | several | - | - | -
Glycerol-2-phosphate transport via diffusion (extracellular to periplasm) | Glycerol 2-phosphate [extracellular space] <-> Glycerol 2-phosphate [periplasm] | several | - | - | -
D-glycerate transport via diffusion (extracellular to periplasm) | (R)-Glycerate [extracellular space] <-> (R)-Glycerate [periplasm] | several | - | - | -
Glycerol transport via diffusion (extracellular to periplasm) | Glycerol [extracellular space] <-> Glycerol [periplasm] | several | - | WP_045095138.1 or WP_045097254.1 | -
H2O transport via diffusion (extracellular to periplasm) | H2O [extracellular space] <-> H2O [periplasm] | several | - | WP_045095138.1 or WP_045096094.1 or WP_045097254.1 (can also be spontaneous) | -
Hydrogen transport via diffusion (extracellular to periplasm) | H2 [extracellular space] <-> H2 [periplasm] | several | - | WP_045095138.1 or WP_045097254.1 | -
Proton transport via diffusion (extracellular to periplasm) | H+ [extracellular space] <-> H+ [periplasm] | several | - | WP_045095138.1 or WP_045097254.1 | -
Hexanoate transport via diffusion (extracellular to periplasm) | Hexanoate (n-C6:0) [extracellular space] <-> Hexanoate (n-C6:0) [periplasm] | several | - | - | -
Hypoxanthine transport via diffusion (extracellular to periplasm) | Hypoxanthine [extracellular space] <-> Hypoxanthine [periplasm] | several | - | WP_045095138.1 or WP_045097254.1 | -
L-isoleucine transport via diffusion (extracellular to periplasm) | L-Isoleucine [extracellular space] <-> L-Isoleucine [periplasm] | several | - | WP_045095138.1 or WP_045097254.1 | -
Potassium transport via diffusion (extracellular to periplasm) | Potassium [extracellular space] <-> Potassium [periplasm] | several | - | WP_045095138.1 or WP_045097254.1 | -
L-leucine transport via diffusion (extracellular to periplasm) | L-Leucine [extracellular space] <-> L-Leucine [periplasm] | several | - | WP_045095138.1 or WP_045097254.1 | -
L-lysine transport via diffusion (extracellular to periplasm) | L-Lysine [extracellular space] <-> L-Lysine [periplasm] | several | - | WP_045095138.1 or WP_045097254.1 | -
Malate transport via diffusion (extracellular to periplasm) | L-Malate [extracellular space] <-> L-Malate [periplasm] | several | - | - | -
Methanol transport via diffusion (extracellular to periplasm) | Methanol [extracellular space] <-> Methanol [periplasm] | several | - | WP_045095138.1 or WP_045097254.1 | -
Magnesium (Mg+2) transport via diffusion (extracellular to periplasm) | Magnesium [extracellular space] <-> Magnesium [periplasm] | several | - | WP_045095138.1 or WP_045097254.1 | -
Manganese (Mn+2) transport via diffusion (extracellular to periplasm) | Mn2+ [extracellular space] <-> Mn2+ [periplasm] | several | - | WP_045095138.1 or WP_045097254.1 | -
Sodium transport via diffusion (extracellular to periplasm) | Sodium [extracellular space] <-> Sodium [periplasm] | several | - | WP_045095138.1 or WP_045097254.1 | -
Ammonia transport via diffusion (extracellular to periplasm) | Ammonium [extracellular space] <-> Ammonium [periplasm] | several | - | WP_045095138.1 or WP_045097254.1 (can also be spontaneous) | -
Nickel transport via diffusion (extracellular to periplasm) | Nickel [extracellular space] <-> Nickel [periplasm] | several | - | WP_045095138.1 or WP_045097254.1 | -
Nitrite transport via diffusion (extracellular to periplasm) | Nitrite [extracellular space] <-> Nitrite [periplasm] | several | - | WP_045095138.1 or WP_045097254.1 | -
Nitrate transport via diffusion (extracellular to periplasm) | Nitrate [extracellular space] <-> Nitrate [periplasm] | several | - | WP_045095138.1 or WP_045097254.1 | -
Oxaloacetate transport via diffusion extracellular to periplasm | Oxaloacetate [extracellular space] <-> Oxaloacetate [periplasm] | several | 5.3.2.2 | - | -
Octanoate transport via diffusion (extracellular to periplasm) | Octanoate (n-C8:0) [extracellular space] <-> Octanoate (n-C8:0) [periplasm] | several | - | - | -
Orotate transport via diffusion (extracellular to periplasm) | Orotate [extracellular space] <-> Orotate [periplasm] | several | - | - | -
Phosphate transport via diffusion (extracellular to periplasm) | Phosphate [extracellular space] <-> Phosphate [periplasm] | several | - | WP_045095138.1 or WP_045097254.1 | -
Propionate transport via diffusion | Propionate (n-C3:0) [extracellular space] <-> Propionate (n-C3:0) [periplasm] | several | - | WP_045095138.1 or WP_045097254.1 | -
L-Prolinylglycine transport via diffusion (extracellular to periplasm) | L-Prolinylglycine [extracellular space] <-> L-Prolinylglycine [periplasm] | several | - | - | -
Pyruvate transport via diffusion (extracellular to periplasm) | Pyruvate [extracellular space] <-> Pyruvate [periplasm] | several | - | WP_045095138.1 or WP_045097254.1 | -
Sulfate transport via diffusion (extracellular to periplasm) | Sulfate [extracellular space] <-> Sulfate [periplasm] | several | - | WP_045095138.1 or WP_045097254.1 | -
Succinate transport via diffusion (extracellular to periplasm) | Succinate [extracellular space] <-> Succinate [periplasm] | several | - | - | -
Taurine transport via diffusion (extracellular to periplasm) | Taurine [extracellular space] <-> Taurine [periplasm] | several | - | WP_045095138.1 or WP_045097254.1 | -
L-valine transport via diffusion (extracellular to periplasm) | L-Valine [extracellular space] <-> L-Valine [periplasm] | several | - | WP_045095138.1 or WP_045097254.1 | -
Zinc (Zn+2) transport via diffusion (extracellular to periplasm) | Zinc [extracellular space] <-> Zinc [periplasm] | several | - | WP_045095138.1 or WP_045097254.1 | -

Genes: WP_045095138.1, WP_045097254.1, WP_045096094.1

Subsystem: Transport, Outer Membrane Porin